# Nitrotoluene degradation - Streptomyces griseoviridis
KEGG pathway sgd00633
Organism: Streptomyces griseoviridis (Prokaryotes > Bacteria > Actinomycetota > Streptomyces)
Genes are placed on KEGG's reference pathway by orthology. The organism may not use every step.
Class: Metabolism > Xenobiotics biodegradation and metabolism

Reactions:
  Trinitrotoluene => 4-Hydroxylamino-2,6-dinitrotoluene. Trinitrotoluene + 2 NADPH + 2 H+ <=> 4-Hydroxylamino-2,6-dinitrotoluene + 2 NADP+ + H2O (R08014, EC 1.-.-.-). Catalysed by N-ethylmaleimide reductase: ELQ87_34455, ELQ87_34655.
  2,4-Diamino-6-nitrotoluene <=> 2,4-Diamino-6-hydroxylaminotoluene (R08034, EC 1.12.99.6). Catalysed by hydrogenase large subunit: ELQ87_03490; hydrogenase small subunit: ELQ87_03485.
  Trinitrotoluene => 4-Hydroxylamino-2,6-dinitrotoluene. Trinitrotoluene + 2 NADH + 2 H+ <=> 4-Hydroxylamino-2,6-dinitrotoluene + 2 NAD+ + H2O (R08017, EC 1.-.-.-). Catalysed by N-ethylmaleimide reductase: ELQ87_34455, ELQ87_34655.
  Trinitrotoluene => 2-Hydroxylamino-4,6-dinitrotoluene. Trinitrotoluene + 2 NADH + 2 H+ <=> 2-Hydroxylamino-4,6-dinitrotoluene + 2 NAD+ + H2O (R08042, EC 1.-.-.-). Catalysed by N-ethylmaleimide reductase: ELQ87_34455, ELQ87_34655.
